Akkermansia muciniphila Akk2090
===============================

Carbohydrate-active enzymes of this genome, by CAZy family (locus or protein name [GenBank protein]).
Taxonomy ID: 239935
Lineage: cellular organisms; Bacteria; Pseudomonadati; PVC group; Verrucomicrobiota; Verrucomicrobiia; Verrucomicrobiales; Akkermansiaceae; Akkermansia
Glycoside Hydrolases (GH) in 58 proteins; GlycosylTransferases (GT) in 54 proteins; Polysaccharide Lyases (PL) in 1 proteins; Carbohydrate Esterases (CE) in 4 proteins; Carbohydrate-Binding Modules (CBM) in 7 proteins

GH2
  J5W45_09350 [QWP57928.1]
  J5W45_06330 [QWP57353.1]
  J5W45_09355 [QWP57929.1]
  J5W45_07600 [QWP57599.1]
  J5W45_04690 [QWP59279.1]
GH2+CBM32
  J5W45_09360 [QWP57930.1]
GH3
  J5W45_11605 (NagZ) [QWP58347.1]
GH13
  J5W45_10065 [QWP59618.1]
  J5W45_09780 [QWP58007.1]
  J5W45_09230 (fragment) [QWP57906.1]
GH16
  J5W45_11600 [QWP58346.1]
  J5W45_04355 [QWP59218.1]
  J5W45_05260 [QWP59386.1]
GH20
  J5W45_10620 [QWP58164.1]
  J5W45_09370 [QWP57932.1]
  J5W45_07060 [QWP57492.1]
  J5W45_07205 [QWP57521.1]
  J5W45_11125 [QWP58259.1]
  J5W45_03575 [QWP59069.1]
  J5W45_11825 [QWP58390.1]
  J5W45_04390 [QWP59225.1]
  J5W45_11120 [QWP58258.1]
  J5W45_10080 [QWP58062.1]
  J5W45_11770 [QWP58379.1]
GH27
  J5W45_02705 [QWP58906.1]
GH29
  J5W45_04550 [QWP59256.1]
  J5W45_02740 [QWP58911.1]
  J5W45_00045 [QWP58425.1]
  J5W45_07085 [QWP57497.1]
GH31
  J5W45_10360 [QWP58116.1]
GH31+CBM32
  J5W45_03680 [QWP59090.1]
GH33
  J5W45_10195 [QWP58084.1]
  J5W45_05870 [QWP59501.1]
GH35
  J5W45_04955 [QWP59329.1]
GH35+CBM32
  J5W45_09450 [QWP57947.1]
GH36
  J5W45_01415 [QWP58676.1]
  J5W45_04475 [QWP59242.1]
  J5W45_06445 [QWP57376.1]
GH43
  J5W45_05385 [QWP59409.1]
GH57
  J5W45_10350 [QWP58114.1]
GH63
  J5W45_02275 [QWP58832.1]
GH77
  J5W45_09130 [QWP57886.1]
GH84
  J5W45_06995 [QWP57479.1]
  J5W45_00305 [QWP58468.1]
GH89
  J5W45_00345 [QWP58476.1]
  J5W45_02495 [QWP58870.1]
GH95
  J5W45_01265 [QWP58646.1]
  J5W45_02975 [QWP58955.1]
GH97
  J5W45_08085 [QWP57692.1]
GH105
  J5W45_04415 [QWP59230.1]
GH109
  J5W45_04115 [QWP59173.1]
GH110
  J5W45_08335 [QWP57733.1]
GH177
  J5W45_02540 [QWP58874.1]
GH181
  J5W45_08720 [QWP57808.1]
GHnc
  J5W45_00930 [QWP59550.1]
  J5W45_01785 [QWP59556.1]
GT2
  J5W45_05810 [QWP59491.1]
  J5W45_04015 [QWP59153.1]
  J5W45_11530 [QWP58333.1]
  J5W45_09855 [QWP58022.1]
  J5W45_03370 [QWP59030.1]
  J5W45_11485 [QWP58324.1]
  J5W45_11550 [QWP58336.1]
  J5W45_06590 [QWP57403.1]
  J5W45_05055 [QWP59348.1]
  J5W45_08935 [QWP57847.1]
  J5W45_05805 [QWP59490.1]
  J5W45_11465 [QWP58320.1]
  J5W45_05040 [QWP59345.1]
  J5W45_11475 (fragment) [QWP58322.1]
  J5W45_06540 [QWP57394.1]
  J5W45_08930 [QWP57846.1]
  J5W45_03995 [QWP59150.1]
  J5W45_04005 [QWP59152.1]
GT4
  J5W45_11525 [QWP58332.1]
  J5W45_10355 [QWP58115.1]
  J5W45_11500 [QWP58327.1]
  J5W45_11520 [QWP58331.1]
  J5W45_08000 [QWP57677.1]
  J5W45_06845 [QWP57452.1]
  J5W45_05025 [QWP59342.1]
  J5W45_03335 [QWP59023.1]
  J5W45_11495 (fragment) [QWP58326.1]
GT8
  J5W45_05060 [QWP59349.1]
  J5W45_04025 [QWP59155.1]
  J5W45_05800 [QWP59489.1]
GT9
  J5W45_05050 [QWP59347.1]
GT10
  J5W45_05020 [QWP59341.1]
GT11
  J5W45_04010 (fragment) [QWP59576.1]
  J5W45_03080 [QWP58975.1]
GT19
  J5W45_11310 (LpxB) [QWP58294.1]
GT26
  J5W45_04335 [QWP59214.1]
GT28
  J5W45_03850 [QWP59123.1]
  J5W45_05575 (MurG) [QWP59447.1]
GT30
  J5W45_06675 [QWP57418.1]
GT32
  J5W45_03085 [QWP58976.1]
  J5W45_09745 [QWP58001.1]
GT35
  J5W45_01520 (GlgP) [QWP58693.1]
GT51
  J5W45_11700 [QWP58366.1]
  J5W45_02375 [QWP58850.1]
  J5W45_01175 [QWP58629.1]
GT101
  J5W45_11480 [QWP58323.1]
GT119
  J5W45_05580 [QWP59448.1]
GTnc
  J5W45_05785 [QWP59486.1]
  J5W45_05010 [QWP59339.1]
  J5W45_03075 [QWP58974.1]
  J5W45_05780 [QWP59485.1]
  J5W45_05225 [QWP59379.1]
  J5W45_03340 [QWP59024.1]
  J5W45_11505 [QWP58328.1]
PL38
  J5W45_04915 (fragment) [QWP59322.1]
CE4
  J5W45_08520 [QWP57770.1]
CE9
  J5W45_03980 (NagA) [QWP59147.1]
CE11
  J5W45_10590 [QWP58158.1]
CE20
  J5W45_06785 [QWP57440.1]
CBM32+GH123
  J5W45_04795 [QWP59300.1]
CBM50
  J5W45_04705 [QWP59282.1]
CBM51+GH110
  J5W45_06645 [QWP57412.1]
CBMnc
  J5W45_08200 [QWP57711.1]